Organism: Mesorhizobium australicum. Proteins placed by automatic annotation (unreviewed entries).

Sub-pathway: L-glutamate 5-semialdehyde from L-glutamate
Step 1 of 2: glutamate 5-kinase (EC 2.7.2.11). Genes: proB (SAMN02982922_5360, A0A1X7PVF0)
  L-glutamate + ATP = L-glutamyl 5-phosphate + ADP [RHEA:14877]
Step 2 of 2: glutamate-5-semialdehyde dehydrogenase (EC 1.2.1.41). Genes: proA (SAMN02982922_5361, A0A1X7PW11)
  L-glutamate 5-semialdehyde + phosphate + NADP(+) = L-glutamyl 5-phosphate + NADPH + H(+) [RHEA:19541]

Sub-pathway: L-proline from L-glutamate 5-semialdehyde
Step 1 of 1: pyrroline-5-carboxylate reductase (EC 1.5.1.2). Genes: proC (SAMN02982922_2137, A0A1X7NPM0)
  L-proline + NAD(+) = (S)-1-pyrroline-5-carboxylate + NADH + 2 H(+) [RHEA:14105]
  L-proline + NADP(+) = (S)-1-pyrroline-5-carboxylate + NADPH + 2 H(+) [RHEA:14109]

Pathway: L-proline biosynthesis (amino-acid biosynthesis) in Mesorhizobium australicum.
